Organism: Sphingomonas naasensis. Proteins placed by automatic annotation (unreviewed entries).

Sub-pathway: isocitrate from oxaloacetate
Step 1 of 2: citrate synthase (unknown stereospecificity) (EC 2.3.3.16); citrate (Si)-synthase (EC 2.3.3.1). Genes: E5A74_02115 (A0A4V3QXD8)
  oxaloacetate + acetyl-CoA + H2O = citrate + CoA + H(+) [RHEA:16845]
Step 2 of 2: aconitate hydratase (EC 4.2.1.3); 2-methylisocitrate dehydratase (EC 4.2.1.99). Genes: acnA (E5A74_11810, A0A4S1WHB0)
  citrate = D-threo-isocitrate [RHEA:10336]
  (2S,3R)-3-hydroxybutane-1,2,3-tricarboxylate = 2-methyl-cis-aconitate + H2O [RHEA:17941]

Sub-pathway: succinate from succinyl-CoA (ligase route)
Step 1 of 1: succinate--CoA ligase (ADP-forming) (EC 6.2.1.5); succinate--CoA ligase (GDP-forming) (EC 6.2.1.4). Genes: sucD (E5A74_15310, A0A4S1WAW8)
  succinate + ATP + CoA = succinyl-CoA + ADP + phosphate [RHEA:17661]
  GTP + succinate + CoA = succinyl-CoA + GDP + phosphate [RHEA:22120]
Step 1 of 1: succinate--CoA ligase (ADP-forming) (EC 6.2.1.5); succinate--CoA ligase (GDP-forming) (EC 6.2.1.4); malate--CoA ligase (EC 6.2.1.9). Genes: sucC (E5A74_17880, A0A4S1W777)
  succinate + ATP + CoA = succinyl-CoA + ADP + phosphate [RHEA:17661]
  GTP + succinate + CoA = succinyl-CoA + GDP + phosphate [RHEA:22120]
  (S)-malate + ATP + CoA = (S)-malyl-CoA + ADP + phosphate [RHEA:26193]

Sub-pathway: fumarate from succinate (eukaryal route)
Step 1 of 1: succinate dehydrogenase (EC 1.3.5.1). Genes: E5A74_15365 (A0A4S1WAY2), E5A74_15340 (A0A4S1WD34)
  a quinone + succinate = fumarate + a quinol [RHEA:40523]

Sub-pathway: (S)-malate from fumarate
Step 1 of 1: fumarate hydratase (EC 4.2.1.2). Genes: fumC (E5A74_15690, A0A4S1WAX6)
  (S)-malate = fumarate + H2O [RHEA:12460]

Not placed at a step:
Other members. Genes: sdhD (E5A74_15370, A0A4S1WEN8)

Pathway: tricarboxylic acid cycle (carbohydrate metabolism) in Sphingomonas naasensis.
